Transport, extracellular in Mycoplasma pneumoniae M129 B7
Subsystem of AGORA2 Mycoplasma pneumoniae M129 B7, a genome-scale metabolic model of Mycoplasma pneumoniae M129 B7, version 2.01. It holds 116 reactions and 15 genes.
Reactions are grouped by the subsystem they have in other AGORA2 strains.

- 1,2-Diacyl-sn-glycerol (dioctadecanoyl, n-C18:0) [extracellular] => 1,2-Diacyl-sn-glycerol (dioctadecanoyl, n-C18:0) [cytoplasm]. 1,2 diacylglycerol transport (extracellular to cytoplasm, n-C18:0), no gene assigned.
- 2-Demethylmenaquinone 8 [extracellular] + ATP [cytoplasm] + H2O [cytoplasm] => 2-Demethylmenaquinone 8 [cytoplasm] + ADP [cytoplasm] + H+ [cytoplasm] + phosphate [cytoplasm]. 2-Demethylmenaquinone 8 uptake via ABC transporter, no gene assigned.
- 4-Aminobenzoate [extracellular] + H+ [extracellular] => 4-Aminobenzoate [cytoplasm] + H+ [cytoplasm]. 4-aminobenzoic acid transport via proton symport, no gene assigned.
- N-acetyl-D-glucosamine [extracellular] + Phosphoenolpyruvate [cytoplasm] => N-acetyl-D-glucosamine 6-phosphate(2-) [cytoplasm] + Pyruvate [cytoplasm]. N-Acetyl-D-glucosamine transport via PEP:Pyr PTS (EC 2.7.1.69), encoded by unknown genes and C985_RS03565. MetaNetX MNXR81468.
- H+ [extracellular] + Pyruvate [extracellular] <=> H+ [cytoplasm] + Pyruvate [cytoplasm]. Transport of Pyruvate Reversible via Proton Symport, no gene assigned.
- Acetate [extracellular] <=> Acetate [cytoplasm]. acetate transporter, no gene assigned.
- Adenine [extracellular] + H+ [extracellular] => Adenine [cytoplasm] + H+ [cytoplasm]. adenine transport in via proton symport, no gene assigned.
- Adenosine [extracellular] + H+ [extracellular] => Adenosine [cytoplasm] + H+ [cytoplasm]. adenosine transport in via proton symport, no gene assigned. MetaNetX MNXR95461.
- Adenosylcobalamin [extracellular] + ATP [cytoplasm] + H2O [cytoplasm] => Adenosylcobalamin [cytoplasm] + ADP [cytoplasm] + H+ [cytoplasm] + phosphate [cytoplasm]. Adenosylcobalamin transport via ABC system, no gene assigned. MetaNetX MNXR79875.
- L-alanyl-L-aspartate [extracellular] + ATP [cytoplasm] + H2O [cytoplasm] => ADP [cytoplasm] + L-alanyl-L-aspartate [cytoplasm] + H+ [cytoplasm] + phosphate [cytoplasm]. L-alanyl-L-aspartate transport via ABC system, encoded by C985_RS01240. MetaNetX MNXR66728.
- L-alanyl-L-glutamine [extracellular] + ATP [cytoplasm] + H2O [cytoplasm] => ADP [cytoplasm] + L-alanyl-L-glutamine [cytoplasm] + H+ [cytoplasm] + phosphate [cytoplasm]. L-alanyl-L-glutamine transport via ABC system, encoded by C985_RS01240. MetaNetX MNXR66733.
- L-alanyl-L-glutamate [extracellular] + ATP [cytoplasm] + H2O [cytoplasm] => ADP [cytoplasm] + L-alanyl-L-glutamate [cytoplasm] + H+ [cytoplasm] + phosphate [cytoplasm]. L-alanyl-L-glutamate transport via ABC system, encoded by C985_RS01240. MetaNetX MNXR27782.
- L-alanylglycine [extracellular] + ATP [cytoplasm] + H2O [cytoplasm] => ADP [cytoplasm] + L-alanylglycine [cytoplasm] + H+ [cytoplasm] + phosphate [cytoplasm]. L-alanylglycine transport via ABC system, encoded by C985_RS01240. MetaNetX MNXR66734.
- L-alanyl-L-histidine [extracellular] + ATP [cytoplasm] + H2O [cytoplasm] => ADP [cytoplasm] + L-alanyl-L-histidine [cytoplasm] + H+ [cytoplasm] + phosphate [cytoplasm]. L-alanyl-L-histidine transport via ABC system, encoded by C985_RS01240. MetaNetX MNXR66735.
- L-alanyl-L-leucine [extracellular] + ATP [cytoplasm] + H2O [cytoplasm] => ADP [cytoplasm] + L-alanyl-L-leucine [cytoplasm] + H+ [cytoplasm] + phosphate [cytoplasm]. L-alanyl-L-leucine transport via ABC system, encoded by C985_RS01240. MetaNetX MNXR66736.
- L-alanyl-L-threonine [extracellular] + ATP [cytoplasm] + H2O [cytoplasm] => ADP [cytoplasm] + L-alanyl-L-threonine [cytoplasm] + H+ [cytoplasm] + phosphate [cytoplasm]. L-alanyl-L-threonine transport via ABC system, encoded by C985_RS01240. MetaNetX MNXR79909.
- L-alanine [extracellular] + H+ [extracellular] <=> L-alanine [cytoplasm] + H+ [cytoplasm]. L-Alanine Reversible Transport via Proton Symport, no gene assigned. MetaNetX MNXR95704.
- Arbutin [extracellular] + Phosphoenolpyruvate [cytoplasm] => Arbutin 6-phosphate [cytoplasm] + Pyruvate [cytoplasm]. arbutin transport via PEP:Pyr PTS, encoded by unknown genes and C985_RS03565 and unknown gene. MetaNetX MNXR27756.
- L-arabinose [extracellular] + ATP [cytoplasm] + H2O [cytoplasm] => ADP [cytoplasm] + L-arabinose [cytoplasm] + H+ [cytoplasm] + phosphate [cytoplasm]. L-arabinose transport via ABC system (EC 3.6.3.17), encoded by C985_RS00810. MetaNetX MNXR774.
- L-arginine [extracellular] + H+ [extracellular] => L-arginine [cytoplasm] + H+ [cytoplasm]. L arginine transport in via proton symport, no gene assigned. MetaNetX MNXR786.
- L-asparagine [extracellular] + H+ [extracellular] <=> L-asparagine [cytoplasm] + H+ [cytoplasm]. L-asparagine reversible transport via proton symport, no gene assigned. MetaNetX MNXR849.
- L-aspartate [extracellular] + H+ [extracellular] <=> L-aspartate [cytoplasm] + H+ [cytoplasm]. L-aspartate reversible transport via proton symport, no gene assigned. MetaNetX MNXR873.
- calcium(2+) [extracellular] + H+ [cytoplasm] => calcium(2+) [cytoplasm] + H+ [extracellular]. Calcium transport via proton antiport, irreversible, no gene assigned. MetaNetX MNXR1036.
- ATP [cytoplasm] + L-cysteinylglycine [extracellular] + H2O [cytoplasm] => ADP [cytoplasm] + L-cysteinylglycine [cytoplasm] + H+ [cytoplasm] + phosphate [cytoplasm]. L-cysteinylglycine transport via ABC system, encoded by C985_RS01240. MetaNetX MNXR1130.
- cholesterol [extracellular] => cholesterol [cytoplasm]. Cholesterol uptake (extracellular), no gene assigned.
- CO2 [extracellular] <=> CO2 [cytoplasm]. CO2 Transporter via Diffusion, no gene assigned. MetaNetX MNXR96810.
- Co2+ [cytoplasm] <=> Co2+ [extracellular]. cobalt transport in/out via permease (no H+), no gene assigned. MetaNetX MNXR82021.
- cytosine [extracellular] + H+ [extracellular] <=> cytosine [cytoplasm] + H+ [cytoplasm]. cytosine transport inout via proton symporter, no gene assigned. MetaNetX MNXR1308.
- L-cysteine [extracellular] + H+ [extracellular] <=> L-cysteine [cytoplasm] + H+ [cytoplasm]. L-cysteine reversible transport via proton symport, no gene assigned.
- ATP [cytoplasm] + Gemcitabine [extracellular] + H2O [cytoplasm] => ADP [cytoplasm] + Gemcitabine [cytoplasm] + H+ [cytoplasm] + phosphate [cytoplasm]. Gemcitabine (2,2-difluorodeoxycytidine) Purine nucleoside ABC transporter, no gene assigned.
- 2,2-Difluorodeoxyuridine [cytoplasm] => 2,2-Difluorodeoxyuridine [extracellular]. 2,2-Difluorodeoxyuridine export, no gene assigned.
- dTTP [cytoplasm] => dTTP [extracellular]. dTTP irreversible uniport, no gene assigned. MetaNetX MNXR1649.
- ATP [cytoplasm] + Fe2+ [extracellular] + H2O [cytoplasm] => ADP [cytoplasm] + Fe2+ [cytoplasm] + H+ [cytoplasm] + phosphate [cytoplasm]. iron (II) transport via ABC system, no gene assigned. MetaNetX MNXR2211.
- ATP [cytoplasm] + Fe3+ [extracellular] + H2O [cytoplasm] => ADP [cytoplasm] + Fe3+ [cytoplasm] + H+ [cytoplasm] + phosphate [cytoplasm]. iron (III) transport via ABC system (EC 3.6.3.30), no gene assigned. MetaNetX MNXR2227.
- Formate [extracellular] <=> Formate [cytoplasm]. formate transport via diffusion, no gene assigned.
- D-Fructose [extracellular] + Phosphoenolpyruvate [cytoplasm] => D-Fructose 1-phosphate [cytoplasm] + Pyruvate [cytoplasm]. D-fructose transport via PEP:Pyr PTS, encoded by C985_RS00435 and C985_RS00435 and unknown gene and C985_RS03565 and C985_RS00435. MetaNetX MNXR82881.
- Fumarate [extracellular] + H+ [extracellular] <=> Fumarate [cytoplasm] + H+ [cytoplasm]. fumarate reversible transport via symport, no gene assigned. MetaNetX MNXR2345.
- galactitol [extracellular] + Phosphoenolpyruvate [cytoplasm] => Galactitol 1-phosphate [cytoplasm] + Pyruvate [cytoplasm]. Galactitol transport via PEP:Pyr PTS, encoded by unknown genes and C985_RS03565. MetaNetX MNXR2532.
- D-Glucosamine [extracellular] + Phosphoenolpyruvate [cytoplasm] => D-Glucosamine 6-phosphate [cytoplasm] + Pyruvate [cytoplasm]. D-glucosamine transport via PEP:Pyr PTS, encoded by unknown gene and C985_RS03565. MetaNetX MNXR2545.
- ATP [cytoplasm] + D-glucose [extracellular] + H2O [cytoplasm] => ADP [cytoplasm] + D-glucose [cytoplasm] + H+ [cytoplasm] + phosphate [cytoplasm]. D-glucose transport via ABC system (EC 3.6.3.17), encoded by C985_RS00810. MetaNetX MNXR93922.
- D-glucose [extracellular] + Phosphoenolpyruvate [cytoplasm] => D-Glucose 6-phosphate [cytoplasm] + Pyruvate [cytoplasm]. D-glucose transport via PEP:Pyr PTS, encoded by unknown genes and C985_RS03565. MetaNetX MNXR93928.
- L-glutamine [extracellular] + H+ [extracellular] <=> L-glutamine [cytoplasm] + H+ [cytoplasm]. L-glutamine reversible transport via proton symport, no gene assigned.
- L-glutamate [extracellular] + H+ [extracellular] <=> L-glutamate [cytoplasm] + H+ [cytoplasm]. L-glutamate transport via proton symport, reversible, no gene assigned. MetaNetX MNXR31615.
- ATP [cytoplasm] + Glycyl-L-asparagine [extracellular] + H2O [cytoplasm] => ADP [cytoplasm] + Glycyl-L-asparagine [cytoplasm] + H+ [cytoplasm] + phosphate [cytoplasm]. Glycyl-L-asparagine transport via ABC system, encoded by C985_RS01240. MetaNetX MNXR66738.
- ATP [cytoplasm] + Glycyl-L-aspartate [extracellular] + H2O [cytoplasm] => ADP [cytoplasm] + Glycyl-L-aspartate [cytoplasm] + H+ [cytoplasm] + phosphate [cytoplasm]. Glycyl-L-aspartate transport via ABC system, encoded by C985_RS01240. MetaNetX MNXR66732.
- ATP [cytoplasm] + Gly-Cys [extracellular] + H2O [cytoplasm] => ADP [cytoplasm] + Gly-Cys [cytoplasm] + H+ [cytoplasm] + phosphate [cytoplasm]. Gly-Cys ABC transporter, encoded by C985_RS01240. MetaNetX MNXR29608.
- Glycerol [cytoplasm] <=> Glycerol [extracellular]. Glycerol Transport via Channel, encoded by C985_RS00230. MetaNetX MNXR100343.
- ATP [cytoplasm] + Glycyl-L-glutamine [extracellular] + H2O [cytoplasm] => ADP [cytoplasm] + Glycyl-L-glutamine [cytoplasm] + H+ [cytoplasm] + phosphate [cytoplasm]. Glycyl-L-glutamine transport via ABC system, encoded by C985_RS01240. MetaNetX MNXR66739.
- ATP [cytoplasm] + Glycyl-L-glutamate [extracellular] + H2O [cytoplasm] => ADP [cytoplasm] + Glycyl-L-glutamate [cytoplasm] + H+ [cytoplasm] + phosphate [cytoplasm]. Glycyl-L-glutamate transport via ABC system, encoded by C985_RS01240. MetaNetX MNXR66729.
- Glycylleucine [extracellular] + H+ [extracellular] => Glycylleucine [cytoplasm] + H+ [cytoplasm]. Transport of Glycylleucine by the Apical Pept1 Amino Acid Transporters, encoded by C985_RS01240. MetaNetX MNXR100350.
- ATP [cytoplasm] + Glycyl-L-methionine [extracellular] + H2O [cytoplasm] => ADP [cytoplasm] + Glycyl-L-methionine [cytoplasm] + H+ [cytoplasm] + phosphate [cytoplasm]. Glycyl-L-methionine transport via ABC system, encoded by C985_RS01240. MetaNetX MNXR66730.
- ATP [cytoplasm] + Glycylphenylalanine [extracellular] + H2O [cytoplasm] => ADP [cytoplasm] + Glycylphenylalanine [cytoplasm] + H+ [cytoplasm] + phosphate [cytoplasm]. Glycyl-L-phenylalanine transport via ABC system, encoded by C985_RS01240. MetaNetX MNXR29610.
- ATP [cytoplasm] + Glycylproline [extracellular] + H2O [cytoplasm] => ADP [cytoplasm] + Glycylproline [cytoplasm] + H+ [cytoplasm] + phosphate [cytoplasm]. Glycyl-L-proline transport via ABC system, encoded by C985_RS01240. MetaNetX MNXR27780.
- ATP [cytoplasm] + Glycyl-L-tyrosine [extracellular] + H2O [cytoplasm] => ADP [cytoplasm] + Glycyl-L-tyrosine [cytoplasm] + H+ [cytoplasm] + phosphate [cytoplasm]. Glycyl-L-tyrosine transport via ABC system, encoded by C985_RS01240. MetaNetX MNXR29611.
- Oxidized glutathione [extracellular] => Oxidized glutathione [cytoplasm]. oxidized glutathione irreversible uniport, no gene assigned. MetaNetX MNXR2827.
- Guanine [extracellular] + H+ [extracellular] => Guanine [cytoplasm] + H+ [cytoplasm]. guanine transport in via proton symport, no gene assigned.
- H2O [extracellular] <=> H2O [cytoplasm]. H2O Transport via Diffusion, no gene assigned. MetaNetX MNXR98641.
- Hydrogen sulfide [extracellular] <=> Hydrogen sulfide [cytoplasm]. h2s transport (diffusion), no gene assigned. MetaNetX MNXR31666.
- ATP [cytoplasm] + H2O [cytoplasm] + Protoheme [extracellular] => ADP [cytoplasm] + H+ [cytoplasm] + Protoheme [cytoplasm] + phosphate [cytoplasm]. Heme transport via ABC system (EC 3.6.3.41), no gene assigned. MetaNetX MNXR76153.
- H+ [extracellular] + L-histidine [extracellular] <=> H+ [cytoplasm] + L-histidine [cytoplasm]. L-histidine reversible transport via proton symport, no gene assigned. MetaNetX MNXR2972.
- Hypoxanthine [extracellular] <=> Hypoxanthine [cytoplasm]. Hypoxanthine Transport, no gene assigned. MetaNetX MNXR100749.
- H+ [extracellular] + L-isoleucine [extracellular] <=> H+ [cytoplasm] + L-isoleucine [cytoplasm]. L-isoleucine reversible transport via proton symport, no gene assigned. MetaNetX MNXR3095.
- H+ [extracellular] + Inosine [extracellular] => H+ [cytoplasm] + Inosine [cytoplasm]. inosine transport in via proton symport, irreversible, no gene assigned.
- H+ [extracellular] + L-leucine [extracellular] <=> H+ [cytoplasm] + L-leucine [cytoplasm]. L-leucine reversible transport via proton symport, no gene assigned. MetaNetX MNXR3223.
- H+ [extracellular] + L-lysine [extracellular] <=> H+ [cytoplasm] + L-lysine [cytoplasm]. L-lysine reversible transport via proton symport, no gene assigned. MetaNetX MNXR3355.
- H+ [extracellular] + L-lactate [extracellular] => H+ [cytoplasm] + L-lactate [cytoplasm]. L-lactate reversible transport in via proton symport irreversible, no gene assigned.
- ATP [cytoplasm] + H2O [cytoplasm] + Maltose [extracellular] => ADP [cytoplasm] + H+ [cytoplasm] + Maltose [cytoplasm] + phosphate [cytoplasm]. maltose transport via ABC system (EC 3.6.3.19), encoded by C985_RS00810. MetaNetX MNXR3403.
- Maltose [extracellular] + Phosphoenolpyruvate [cytoplasm] => Maltose 6-phosphate [cytoplasm] + Pyruvate [cytoplasm]. maltose transport via PEP:Pyr PTS, encoded by unknown genes and C985_RS03565. MetaNetX MNXR3404.
- D-Mannose [extracellular] + Phosphoenolpyruvate [cytoplasm] => D-Mannose 6-phosphate [cytoplasm] + Pyruvate [cytoplasm]. D-mannose transport via PEP:Pyr PTS, encoded by unknown genes and C985_RS03565 and unknown genes. MetaNetX MNXR3429.
- ATP [cytoplasm] + H2O [cytoplasm] + L-methionyl-L-alanine [extracellular] => ADP [cytoplasm] + H+ [cytoplasm] + L-methionyl-L-alanine [cytoplasm] + phosphate [cytoplasm]. L-methionyl-L-alanine transport via ABC system, encoded by C985_RS01240. MetaNetX MNXR79907.
- H+ [extracellular] + L-methionine [extracellular] <=> H+ [cytoplasm] + L-methionine [cytoplasm]. L-methionine reversible transport via proton symport, no gene assigned.
- ATP [cytoplasm] + H2O [cytoplasm] + magnesium [extracellular] => ADP [cytoplasm] + H+ [cytoplasm] + magnesium [cytoplasm] + phosphate [cytoplasm]. magnesium transport via ABC system (EC 3.6.3.2), no gene assigned. MetaNetX MNXR3513.
- Menaquinone 8 [cytoplasm] <=> Menaquinone 8 [extracellular]. Menaquinone Secretion/ Uptake (Menaquinone 8), no gene assigned.
- D-Mannitol [extracellular] + Phosphoenolpyruvate [cytoplasm] => D-Mannitol 1-phosphate [cytoplasm] + Pyruvate [cytoplasm]. mannitol transport via PEP:Pyr PTS, encoded by unknown genes and C985_RS03565 and unknown genes. MetaNetX MNXR38088.
- H+ [extracellular] + Mn2+ [extracellular] => H+ [cytoplasm] + Mn2+ [cytoplasm]. manganese transport in via proton symport, no gene assigned. MetaNetX MNXR69476.
- H+ [cytoplasm] + Nicotinate [cytoplasm] <=> H+ [extracellular] + Nicotinate [extracellular]. Nicotinic acid transport by proton symport reversible, no gene assigned.
- H+ [cytoplasm] + Nicotinamide [cytoplasm] <=> H+ [extracellular] + Nicotinamide [extracellular]. Nicotinamide transport by proton symport reversible, no gene assigned. MetaNetX MNXR29121.
- Ammonium [extracellular] <=> Ammonium [cytoplasm]. Transport of Ammonium ion (EC 3.2.1.18), no gene assigned. MetaNetX MNXR82602.
- O2 [extracellular] => O2 [cytoplasm]. O2 transport in via diffusion, no gene assigned.
- H+ [extracellular] + Ornithine [extracellular] <=> H+ [cytoplasm] + Ornithine [cytoplasm]. orntithine reversible transport in via proton symport, no gene assigned.
- H+ [extracellular] + Orotate [extracellular] => H+ [cytoplasm] + Orotate [cytoplasm]. Orotate Transporter, no gene assigned.
- H+ [extracellular] + L-phenylalanine [extracellular] <=> H+ [cytoplasm] + L-phenylalanine [cytoplasm]. L-phenylalanine reversible transport via proton symport, no gene assigned. MetaNetX MNXR29122.
- ATP [cytoplasm] + H2O [cytoplasm] + phosphate [extracellular] => ADP [cytoplasm] + H+ [cytoplasm] + 2 phosphate [cytoplasm]. phosphate transport via ABC system (EC 3.6.3.27), encoded by unknown gene and C985_RS03475 and C985_RS03480 and C985_RS03480. MetaNetX MNXR4293.
- ATP [cytoplasm] + H2O [cytoplasm] + (R)-Pantothenate [extracellular] => ADP [cytoplasm] + H+ [cytoplasm] + phosphate [cytoplasm] + (R)-Pantothenate [cytoplasm]. Pantothenate transport via ECF transporter, no gene assigned.
- H+ [extracellular] + L-proline [extracellular] <=> H+ [cytoplasm] + L-proline [cytoplasm]. L-Proline Reversible Transport via Proton Symport, no gene assigned. MetaNetX MNXR103211.
- ATP [cytoplasm] + H2O [cytoplasm] + Putrescine [extracellular] => ADP [cytoplasm] + H+ [cytoplasm] + phosphate [cytoplasm] + Putrescine [cytoplasm]. Putrescine-ABC transport (EC 3.6.3.31), encoded by C985_RS00315 and unknown gene and C985_RS00320 and C985_RS00310 and unknown genes. MetaNetX MNXR29076.
- ATP [cytoplasm] + H2O [cytoplasm] + Pyridoxamine [extracellular] => ADP [cytoplasm] + H+ [cytoplasm] + phosphate [cytoplasm] + Pyridoxamine [cytoplasm]. Pyridoxamine transport via ECF transporter, no gene assigned.
- ATP [cytoplasm] + H2O [cytoplasm] + Pyridoxine [extracellular] => ADP [cytoplasm] + H+ [cytoplasm] + phosphate [cytoplasm] + Pyridoxine [cytoplasm]. Pyridoxine transport via ECF transporter, no gene assigned.
- ATP [cytoplasm] + H2O [cytoplasm] + Pyridoxal [extracellular] => ADP [cytoplasm] + H+ [cytoplasm] + phosphate [cytoplasm] + Pyridoxal [cytoplasm]. Pyridoxal transport via ECF transporter, no gene assigned.
- ATP [cytoplasm] + H2O [cytoplasm] + Ubiquinone-8 [extracellular] => ADP [cytoplasm] + H+ [cytoplasm] + phosphate [cytoplasm] + Ubiquinone-8 [cytoplasm]. Ubiquinone-8 uptake via ABC transporter, no gene assigned.
- H+ [extracellular] + Riboflavin [extracellular] <=> H+ [cytoplasm] + Riboflavin [cytoplasm]. riboflavin transport in via proton symport reversible, no gene assigned. MetaNetX MNXR4624.
- Phosphoenolpyruvate [cytoplasm] + Salicin [extracellular] => Pyruvate [cytoplasm] + Salicin 6-phosphate [cytoplasm]. salicin transport via PEP:Pyr PTS, encoded by unknown genes and C985_RS03565 and unknown gene. MetaNetX MNXR55898.
- Phosphoenolpyruvate [cytoplasm] + D-glucitol [extracellular] => Pyruvate [cytoplasm] + D-Sorbitol 6-phosphate [cytoplasm]. D sorbitol transport via PEPPyr PTS, encoded by unknown genes and C985_RS03565. MetaNetX MNXR4785.
- H+ [extracellular] + L-serine [extracellular] <=> H+ [cytoplasm] + L-serine [cytoplasm]. L-serine reversible transport via proton symport, no gene assigned. MetaNetX MNXR104352.
- ATP [cytoplasm] + H2O [cytoplasm] + Siroheme [extracellular] => ADP [cytoplasm] + H+ [cytoplasm] + phosphate [cytoplasm] + Siroheme [cytoplasm]. Siroheme transport via ABC system, no gene assigned.
- H+ [extracellular] + sulfate [extracellular] <=> H+ [cytoplasm] + sulfate [cytoplasm]. sulfate transport in via proton symport, no gene assigned. MetaNetX MNXR4870.
- ATP [cytoplasm] + H2O [cytoplasm] + Spermidine [extracellular] => ADP [cytoplasm] + H+ [cytoplasm] + phosphate [cytoplasm] + Spermidine [cytoplasm]. spermidine transport via ABC system (EC 3.6.3.31), encoded by unknown genes and C985_RS00310 and unknown gene and C985_RS00320 and C985_RS00315. MetaNetX MNXR29075.
- H+ [extracellular] + Succinate [extracellular] <=> H+ [cytoplasm] + Succinate [cytoplasm]. succinate transport via proton symport, no gene assigned. MetaNetX MNXR4949.
- Phosphoenolpyruvate [cytoplasm] + Sucrose [extracellular] => Pyruvate [cytoplasm] + Sucrose 6-phosphate [cytoplasm]. sucrose transport via PEP:Pyr PTS (EC 2.7.1.69), encoded by C985_RS03565 and unknown genes. MetaNetX MNXR4963.
- H+ [extracellular] + Thymidine [extracellular] <=> H+ [cytoplasm] + Thymidine [cytoplasm]. Thymidine Transport in via Proton Symport Reversible, no gene assigned. MetaNetX MNXR5042.
- ATP [cytoplasm] + H2O [cytoplasm] + Thiamin [extracellular] => ADP [cytoplasm] + H+ [cytoplasm] + phosphate [cytoplasm] + Thiamin [cytoplasm]. thiamine transport via ABC system, no gene assigned. MetaNetX MNXR5051.
- H+ [extracellular] + L-threonine [extracellular] <=> H+ [cytoplasm] + L-threonine [cytoplasm]. L-threonine reversible transport via proton symport, no gene assigned. MetaNetX MNXR5067.
- Phosphoenolpyruvate [cytoplasm] + Trehalose [extracellular] => Pyruvate [cytoplasm] + alpha,alpha-Trehalose 6-phosphate [cytoplasm]. trehalose transport via PEP:Pyr PTS (EC 2.7.1.69), encoded by unknown genes and C985_RS03565 and unknown gene. MetaNetX MNXR5126.
- H+ [extracellular] + L-tryptophan [extracellular] <=> H+ [cytoplasm] + L-tryptophan [cytoplasm]. L-tryptophan reversible transport via proton symport, no gene assigned. MetaNetX MNXR5145.
- H+ [extracellular] + L-tyrosine [extracellular] <=> H+ [cytoplasm] + L-tyrosine [cytoplasm]. L-tyrosine reversible transport via proton symport, no gene assigned. MetaNetX MNXR5180.
- H+ [extracellular] + uracil [extracellular] => H+ [cytoplasm] + uracil [cytoplasm]. uracil transport in via proton symport, no gene assigned.
- H+ [extracellular] + L-valine [extracellular] <=> H+ [cytoplasm] + L-valine [cytoplasm]. L-valine reversible transport via proton symport, no gene assigned. MetaNetX MNXR5323.
- H+ [extracellular] + Xanthine [extracellular] => H+ [cytoplasm] + Xanthine [cytoplasm]. xanthine transport in via proton symport, no gene assigned.
- Pyridoxal 5-phosphate [extracellular] <=> Pyridoxal 5-phosphate [cytoplasm]. Diffusion, no gene assigned. MetaNetX MNXR103359.
- Citrate [extracellular] + H+ [extracellular] <=> Citrate [cytoplasm] + H+ [cytoplasm]. Active Transport, no gene assigned. MetaNetX MNXR1176.
- Chloride [extracellular] <=> Chloride [cytoplasm]. Major Facilitator(MFS) TCDB:2.A.1.14.6, no gene assigned. MetaNetX MNXR1218.
- ATP [cytoplasm] + Folate [cytoplasm] + H2O [cytoplasm] => ADP [cytoplasm] + Folate [extracellular] + H+ [cytoplasm] + phosphate [cytoplasm]. Folate Transport by ABCa11, encoded by 1238993.3.272_25.peg or 1238993.3.492_27.peg or 1238993.3.511_25.peg.
- Folate [extracellular] + H+ [extracellular] <=> Folate [cytoplasm] + H+ [cytoplasm]. Folate Transport via Proton Symport, no gene assigned. MetaNetX MNXR99612.
- potassium [extracellular] <=> potassium [cytoplasm]. potassium transport via uniport reversible (facilitated diffusion), no gene assigned. MetaNetX MNXR3189.
- H+ [extracellular] + potassium [cytoplasm] => H+ [cytoplasm] + potassium [extracellular]. potassium proton antiporter irreversible, encoded by C985_RS02655 or C985_RS02660.
- H+ [extracellular] + potassium [extracellular] + Zinc [cytoplasm] <=> H+ [cytoplasm] + potassium [cytoplasm] + Zinc [extracellular]. Zinc transport out via antiport, no gene assigned. MetaNetX MNXR27629.

Genes: C985_RS03565, C985_RS01240, C985_RS00810, 1238993.3.272_25.peg, 1238993.3.492_27.peg, 1238993.3.511_25.peg, C985_RS00435, C985_RS00230, C985_RS02655, C985_RS02660, C985_RS03475, C985_RS03480, C985_RS00315, C985_RS00320, C985_RS00310